Pyrimidine metabolism in uncultured Gardnerella sp.
Subsystem of 293424.15 (emmamglass/bacterialvaginosis_interactions), a genome-scale metabolic model of uncultured Gardnerella sp.. It holds 32 reactions and 28 genes.
The model file names no subsystems; reactions are grouped by the subsystem or pathway that their identifiers have in BiGG, VMH, KEGG or MetaCyc, so a group may be only a fragment of its pathway.
Identifiers like pas:Pars_2202 are KEGG genes, often of other species, which seem to stand in for this genome's matching genes.

reaction | equation | compartment | EC | gene rule | PMID
rxn00714_c: P1,P4-Bis(5'-Uridyl)-Tetraphosphate Uridylohydrolase | UppppU + H2O → UTP + UMP + H+ | cytosol | 3.6.1.17 | pas:Pars_2202 | -
rxn00407_c: CTP aminohydrolase | H2O + CTP + H+ ⇌ NH3 + UTP | cytosol | 3.5.4.13 | gva:HMPREF0424_1348 | -
rxn33242_c: CTP synthase | H2O + ATP + L-Glutamine + UTP → ADP + Phosphate + L-Glutamate + CTP + 2 H+ | cytosol | 6.3.4.2 | gva:HMPREF0424_0382 | -
rxn19276_c: ATP:CDP phosphotransferase | ATP + CDP ⇌ ADP + CTP | cytosol | 2.7.4.6 | - | -
rxn32058_c: Utp:Ammonia Ligase (Adp-Forming) | ATP + NH3 + UTP → ADP + Phosphate + CTP + 2 H+ | cytosol | 6.3.4.2 | gva:HMPREF0424_0382 | -
rxn00117_c: Atp:Udp Phosphotransferase | ATP + UDP ⇌ UTP + ADP | cytosol | 2.7.4.6 | - | -
rxn31059_c: Rxnqt-4150 | H2O + UMP → Uridine + Phosphate | cytosol | 3.1.3.5 | bih:BIP78_1623 | -
rxn30446_c: ATP:CMP(UMP) phosphotransferase | ATP + H+ + UMP ⇌ ADP + UDP | cytosol | 2.7.4.14, 2.7.4.22, 2.7.4.4 | - | -
rxn38060_c: CARBPSYN-RXN | H2O + 2 ATP + L-Glutamine + H2CO3 → Carbamoylphosphate + 2 ADP + Phosphate + L-Glutamate + 2 H+ | cytosol | 6.3.5.5 | gva:HMPREF0424_0918 or gva:HMPREF0424_0917 | -
rxn35448_c: ASPCARBTRANS-RXN | L-Aspartate + Carbamoylphosphate → Phosphate + H+ + N-Carbamoyl-L-aspartate | cytosol | 2.1.3.2 | gva:HMPREF0424_0927 | -
rxn35449_c: Dihydroorotase | N-Carbamoyl-L-aspartate + H+ ⇌ S-Dihydroorotate + H2O | cytosol | 3.5.2.3 | gva:HMPREF0424_0926 | -
rxn31423_c: (S)-dihydroorotate:quinone oxidoreductase | Chinone + S-Dihydroorotate ⇌ Quinol + Orotate | cytosol | 1.3.5.2 | gva:HMPREF0424_0305 | -
rxn38243_c: OPRT | Orotidylic acid + PPi + H+ ⇌ Orotate + PRPP | cytosol | 2.4.2.10 | gvg:HMPREF0421_20753 | -
rxn29942_c: UMP diphosphorylase | Uracil + PRPP → PPi + H+ + UMP | cytosol | 2.4.2.9 | gva:HMPREF0424_0079 | -
rxn01361_c: (S)-Dihydroorotate:Nad+ Oxidoreductase | NAD + S-Dihydroorotate ⇌ NADH + H+ + Orotate | cytosol | 1.3.1.14, 1.3.3.2 | gva:HMPREF0424_0923 | -
rxn38244_c: ODCase | H+ + Orotidylic acid → CO2 + UMP | cytosol | 4.1.1.23 | gva:HMPREF0424_0916 or gva:HMPREF0424_0925 | -
rxn29952_c: 5'-Nucleotidase (Dcmp) | dCMP + H2O → Deoxycytidine + Phosphate | cytosol | 3.1.3.-, 3.1.3.5 | bih:BIP78_1623 | -
rxn32982_c: Cytidine-5'-Monophosphate Phosphohydrolase | H2O + CMP → Cytidine + Phosphate | cytosol | 3.1.3.5, 3.1.3.91 | bih:BIP78_1623 | -
rxn32567_c: Dctp Deaminase | dCTP + H2O + H+ ⇌ NH3 + dUTP | cytosol | 3.5.4.13 | gva:HMPREF0424_1348 | -
rxn32257_c: Dutp Pyrophosphatase | dUTP + H2O → dUMP + PPi + 2 H+ | cytosol | 3.6.1.19, 3.6.1.23 | cst:CLOST_0588 or gva:HMPREF0424_0340 | -
rxn32556_c: 5,10-Methylenetetrahydrofolate:dUMP C-methyltransferase | 5-10-Methylenetetrahydrofolate + dUMP → dTMP + Dihydrofolate | cytosol | 2.1.1.45 | gva:HMPREF0424_0404 | -
rxn29955_c: 5'-nucleotidase (dTMP) | H2O + dTMP → Thymidine + Phosphate | cytosol | 3.1.3.35, 3.1.3.5 | bih:BIP78_1623 | -
rxn33672_c: Thymidylate Kinase | ATP + H+ + dTMP ⇌ dTDP + ADP | cytosol | 2.7.4.12, 2.7.4.13, 2.7.4.9 | gva:HMPREF0424_1272 | -
rxn01512_c: Atp:Dtdp Phosphotransferase | ATP + dTDP ⇌ TTP + ADP | cytosol | 2.7.4.6 | - | -
rxn29956_c: 5'-Nucleotidase (Dump) | H2O + dUMP → Deoxyuridine + Phosphate | cytosol | 3.1.3.5 | bih:BIP78_1623 | -
rxn30447_c: ATP:dUMP phosphotransferase | ATP + H+ + dUMP ⇌ ADP + dUDP | cytosol | 2.7.4.4, 2.7.4.9 | gva:HMPREF0424_1272 | -
rxn30431_c: 2'-Deoxyuridine 5'-diphosphate:oxidized-thioredoxin | UDP + trdrd ⇌ dUDP + H2O + trdox | cytosol | 1.17.4.1 | gvg:HMPREF0421_21332 or jpo:G7058_09485 or naa:Nps_03390 or gva:HMPREF0424_0176 | -
rxn19645_c: ATP:dUDP phosphotransferase | ATP + dUDP ⇌ ADP + dUTP | cytosol | 2.7.4.6 | - | -
rxn32758_c: Thioredoxin Reductase (Nadph) | trdox + NADPH + H+ ⇌ trdrd + NADP | cytosol | 1.6.4.5, 1.8.1.9 | myv:G155_14230 or gva:HMPREF0424_0054 or ffa:FFWV33_10370 or bla:BLA_1545 or fll:EI427_00450 | -
rxn30430_c: 2'-Deoxycytidine diphosphate:oxidized-thioredoxin 2'-oxidoreductase | CDP + trdrd ⇌ dCDP + H2O + trdox | cytosol | 1.17.4.1 | gvg:HMPREF0421_21332 or jpo:G7058_09485 or naa:Nps_03390 or gva:HMPREF0424_0176 | -
rxn15049_c: Cytidine-5'-Monophosphate Phosphoribohydrolase | H2O + CMP ⇌ Cytosine + alpha-D-Ribose 5-phosphate | cytosol | 3.2.2.10 | prag:EKN56_03970 | -
rxn00364_c: ATP:CMP phosphotransferase | ATP + CMP + H+ ⇌ CDP + ADP | cytosol | 2.7.4.14, 2.7.4.25 | - | -

Genes: myv:G155_14230, gva:HMPREF0424_0054, ffa:FFWV33_10370, bla:BLA_1545, fll:EI427_00450, pas:Pars_2202, gvg:HMPREF0421_21332, jpo:G7058_09485, naa:Nps_03390, gva:HMPREF0424_0176, gva:HMPREF0424_0079, gva:HMPREF0424_0918, gva:HMPREF0424_0917, cst:CLOST_0588, gva:HMPREF0424_0340, gva:HMPREF0424_0926, gvg:HMPREF0421_20753, gva:HMPREF0424_0404, gva:HMPREF0424_0916, gva:HMPREF0424_0925, bih:BIP78_1623, gva:HMPREF0424_1348, gva:HMPREF0424_0305, prag:EKN56_03970, gva:HMPREF0424_1272, gva:HMPREF0424_0382, gva:HMPREF0424_0927, gva:HMPREF0424_0923